# Homologous recombination - Marinithermus hydrothermalis
KEGG pathway mhd03440
Organism: Marinithermus hydrothermalis (Prokaryotes > Bacteria > Deinococcota > Marinithermus)
Projected from a reference pathway through KEGG orthologs, so not all of it need apply to this organism.
Class: Genetic Information Processing > Replication and repair

Homologous recombination (HR) is essential for the accurate repair of DNA double-strand breaks (DSBs), potentially lethal lesions. HR takes place in the late S-G2 phase of the cell cycle and involves the generation of a single-stranded region of DNA, followed by strand invasion, formation of a Holliday junction, DNA synthesis using the intact strand as a template, branch migration and resolution. It is investigated that RecA/Rad51 family proteins play a central role. The breast cancer susceptibility protein Brca2 and the RecQ helicase BLM (Bloom syndrome mutated) are tumor suppressors that maintain genome integrity, at least in part, through HR.

Genes
- Marky_0866: single-stranded-DNA-specific exonuclease RecJ [K07462; EC 3.1.-.-]
- Marky_0087: single-strand binding protein [K03111]
- Marky_2053: DNA replication and repair protein recF [K03629]
- Marky_1005: Recombination protein O RecO [K03584]
- Marky_0836: Recombination protein recR [K06187]
- Marky_0337: Protein recA [K03553]
- Marky_1136: DNA polymerase I [K02335; EC 2.7.7.7]
- Marky_1354: Holliday junction ATP-dependent DNA helicase ruvA [K03550]
- Marky_0492: Holliday junction ATP-dependent DNA helicase ruvB [K03551; EC 5.6.2.4]
- Marky_1092: Crossover junction endodeoxyribonuclease ruvC [K01159; EC 3.1.21.10]
- Marky_0309: putative transcriptional regulator [K03655; EC 5.6.2.4]
- Marky_0873: ATP-dependent DNA helicase RecG [K03655; EC 5.6.2.4]
- Marky_1118: putative transcriptional regulator [K03655; EC 5.6.2.4]
- Marky_0569: DNA polymerase III, alpha subunit [K02337; EC 2.7.7.7]
- Marky_0002: DNA polymerase III, beta subunit [K02338; EC 2.7.7.7]
- Marky_2165: DNA polymerase III, subunits gamma and tau [K02343; EC 2.7.7.7]
- Marky_1589: DNA polymerase III, delta subunit [K02340; EC 2.7.7.7]
- Marky_0202: DNA polymerase III, delta prime subunit [K02341; EC 2.7.7.7]
- Marky_0969: DNA polymerase III, epsilon subunit [K02342; EC 2.7.7.7]
- Marky_1812: Exonuclease RNase T and DNA polymerase III [K02342; EC 2.7.7.7]
- Marky_2233: primosomal protein N' [K04066; EC 5.6.2.4]
